Pathway: Starch and sucrose metabolism - Streptomyces broussonetiae
KEGG pathway sbro00500
Organism: Streptomyces broussonetiae (Prokaryotes > Bacteria > Actinomycetota > Streptomyces)
Derived from the reference map by orthology, which does not show that the pathway is active here.
Only part of this genome's gene assignments is listed here.
Class: Metabolism > Carbohydrate metabolism

Trehalose biosynthesis, D-glucose-1P => trehalose (module M00565, partly present)
Step 1: D-Glucose 1-phosphate => ADP-glucose. ATP + D-Glucose 1-phosphate <=> Diphosphate + ADP-glucose (R00948, EC 2.7.7.27). Catalysed by glucose-1-phosphate adenylyltransferase: glgC (GQF42_38505).
Step 2: ADP-glucose => Amylose. Reaction R02421.
Step 3: Amylose <=> Starch (R02110, EC 2.4.1.18). Catalysed by 1,4-alpha-glucan branching enzyme: glgB (GQF42_05660), glgB (GQF42_29730).
Step 4: Starch => Maltodextrin. Starch + n H2O <=> (n+1) Maltodextrin (R11261, EC 3.2.1.68). Catalysed by isoamylase: glgX (GQF42_05630), glgX (GQF42_29835), glgX (GQF42_32950), glgX (GQF42_36115).
Step 5: Maltodextrin <=> 1-alpha-D-[(1->4)-alpha-D-Glucosyl](n-1)-alpha-D-glucopyranoside (R01824, EC 5.4.99.15). Catalysed by (1->4)-alpha-D-glucan 1-alpha-D-glucosylmutase: treY (GQF42_32940).
Step 6: 1-alpha-D-[(1->4)-alpha-D-Glucosyl](n-1)-alpha-D-glucopyranoside => alpha,alpha-Trehalose. 1-alpha-D-[(1->4)-alpha-D-Glucosyl](n-1)-alpha-D-glucopyranoside + H2O <=> alpha,alpha-Trehalose + Maltodextrin (R11256, EC 3.2.1.141). Catalysed by maltooligosyltrehalose trehalohydrolase: treZ (GQF42_32910).

Glycogen degradation, glycogen => glucose-6P (module M00855, partly present)
Step 1: Starch => D-Glucose 1-phosphate. Starch + Orthophosphate <=> Amylose + D-Glucose 1-phosphate (R02111, EC 2.4.1.1). Catalysed by glycogen phosphorylase: glgP (GQF42_29750); 4-alpha-glucanotransferase: malQ (GQF42_16985).
Step 2: D-Glucose 1-phosphate <=> D-Glucose 6-phosphate (R08639, EC 5.4.2.2). Catalysed by phosphoglucomutase: GQF42_05240.

Further reactions
  D-Glucose 1-phosphate => UDP-glucose. UTP + D-Glucose 1-phosphate <=> Diphosphate + UDP-glucose (R00289, EC 2.7.7.9). Catalysed by UTP--glucose-1-phosphate uridylyltransferase: galU (GQF42_09120), galU (GQF42_19700).
  D-Glucose => D-Glucose 6-phosphate. ATP + D-Glucose <=> ADP + D-Glucose 6-phosphate (R00299, EC 2.7.1.2). Catalysed by glucokinase: GQF42_07035, GQF42_13625, GQF42_20970, GQF42_33675.
  alpha,alpha'-Trehalose 6-phosphate => alpha,alpha-Trehalose. alpha,alpha'-Trehalose 6-phosphate + H2O <=> alpha,alpha-Trehalose + Orthophosphate (R02778, EC 3.1.3.12). Catalysed by trehalose 6-phosphate phosphatase: otsB (GQF42_20955).
  alpha,alpha-Trehalose => alpha,alpha'-Trehalose 6-phosphate. alpha,alpha-Trehalose + Protein N(pi)-phospho-L-histidine <=> alpha,alpha'-Trehalose 6-phosphate + Protein histidine (R02780, EC 2.7.1.201). Catalysed by sugar PTS system EIIA component: GQF42_09490.
  D-Glucose 1-phosphate + ADP-glucose => alpha-Maltose 1-phosphate. ADP-glucose + D-Glucose 1-phosphate <=> ADP + alpha-Maltose 1-phosphate (R11530, EC 2.4.1.342). Catalysed by alpha-maltose-1-phosphate synthase: glgA (GQF42_38500).
  Cellobiose => D-Glucose. Cellobiose + H2O <=> 2 D-Glucose (R00306, EC 3.2.1.21). Catalysed by beta-glucosidase: GQF42_14965; beta-glucosidase: GQF42_15725, GQF42_17705, GQF42_37055.
  6-Phospho-beta-D-glucosyl-(1,4)-D-glucose => D-Glucose 6-phosphate + D-Glucose. 6-Phospho-beta-D-glucosyl-(1,4)-D-glucose + H2O <=> D-Glucose + D-Glucose 6-phosphate (R00839, EC 3.2.1.86). Catalysed by 6-phospho-beta-glucosidase: GQF42_37240.
  Cellodextrin => Cellobiose + D-Glucose. Cellodextrin + (n-2) H2O <=> (n-2) D-Glucose + Cellobiose (R02887, EC 3.2.1.21). Catalysed by beta-glucosidase: GQF42_14965; beta-glucosidase: GQF42_15725, GQF42_17705, GQF42_37055.
  Starch <=> Dextrin + Maltose (R02112, EC 3.2.1.1). Catalysed by maltose alpha-D-glucosyltransferase / alpha-amylase: treS (GQF42_05650), treS (GQF42_29740).
  Maltose => D-Glucose. Maltose + H2O <=> 2 D-Glucose (R00028, EC 3.2.1.20). Catalysed by alpha-glucosidase: GQF42_09510, GQF42_12530, GQF42_14145, GQF42_23480, GQF42_36950.
  Maltose <=> alpha,alpha-Trehalose (R01557, EC 5.4.99.16). Catalysed by maltose alpha-D-glucosyltransferase / alpha-amylase: treS.
  Maltose => Maltose 6'-phosphate. Protein N(pi)-phospho-L-histidine + Maltose <=> Protein histidine + Maltose 6'-phosphate (R04111, EC 2.7.1.208). Catalysed by sugar PTS system EIIA component: GQF42_09490.
  Maltose => D-Glucose + Amylose. Amylose + n D-Glucose <=> n Maltose (R05196, EC 2.4.1.25). Catalysed by 4-alpha-glucanotransferase: malQ.
  Maltose => alpha-Maltose 1-phosphate. ATP + Maltose <=> ADP + alpha-Maltose 1-phosphate (R09945, EC 2.7.1.175). Catalysed by maltokinase: GQF42_05655, GQF42_29735.
  Maltodextrin => Maltose. Maltodextrin + H2O <=> Maltose (R11262, EC 3.2.1.1). Catalysed by maltose alpha-D-glucosyltransferase / alpha-amylase: treS.
  Sucrose => D-Glucose + D-Fructose. Sucrose + H2O <=> D-Fructose + D-Glucose (R00801, EC 3.2.1.20, 3.2.1.26). Catalysed by alpha-glucosidase: GQF42_09510, GQF42_12530, GQF42_14145, GQF42_23480, GQF42_36950; beta-fructofuranosidase: GQF42_43010.
  D-Fructose => D-Fructose 6-phosphate. ATP + D-Fructose <=> ADP + D-Fructose 6-phosphate (R00760, EC 2.7.1.4). Catalysed by fructokinase: GQF42_12625.
  Sucrose 6-phosphate => D-Fructose + D-Glucose 6-phosphate. Sucrose 6-phosphate + H2O <=> D-Fructose + D-Glucose 6-phosphate (R03921, EC 3.2.1.26). Catalysed by beta-fructofuranosidase: GQF42_43010.
  beta-D-Glucoside => D-Glucose. beta-D-Glucoside + H2O <=> D-Glucose + ROH (R03527, EC 3.2.1.21). Catalysed by beta-glucosidase: GQF42_14965; beta-glucosidase: GQF42_15725, GQF42_17705, GQF42_37055.
